Glutathione biosynthesis in Comamonas antarctica

Class: Sulfur metabolism. Proteins placed by automatic annotation (unreviewed entries).

Sub-pathway: glutathione from L-cysteine and L-glutamate
Step 1 of 2: glutamate--cysteine ligase (EC 6.3.2.2). Genes: gshA (HUK68_06195, A0A6N1WZ97)
  L-cysteine + L-glutamate + ATP = gamma-L-glutamyl-L-cysteine + ADP + phosphate + H(+) [RHEA:13285]
Step 2 of 2: glutathione synthase (EC 6.3.2.3). Genes: gshB (HUK68_00905, A0A6N1WX69)
  gamma-L-glutamyl-L-cysteine + glycine + ATP = glutathione + ADP + phosphate + H(+) [RHEA:13557]
